A KEGG organism pathway
Organism: Branchiostoma floridae (Florida lancelet) (Eukaryotes > Animals > other Chordates > Cephalochordates)
Projected from a reference pathway through KEGG orthologs, so not all of it need apply to this organism.

Genes:
118420935: LOW QUALITY PROTEIN: casein kinase II subunit beta-like [K03115]
118417117: casein kinase II subunit alpha isoform X1 [K03097; EC 2.7.11.1]
118409250: nucleolar protein 6-like [K14544]
118425168: ribosomal RNA-processing protein 7 homolog A-like isoform X1 [K14545]
118425169: ribosomal RNA-processing protein 7 homolog A-like isoform X1 [K14545]
118421006: WD repeat-containing protein 43-like isoform X1 [K14546]
118417099: U3 small nucleolar RNA-associated protein 4 homolog [K14548]
118403041: U3 small nucleolar RNA-associated protein 15 homolog [K14549]
118431469: HEAT repeat-containing protein 1-like [K14550]
118424972: WD repeat-containing protein 75-like [K14552]
118426588: U3 small nucleolar RNA-associated protein 18 homolog [K14553]
118419624: WD repeat-containing protein 36-like isoform X1 [K14554]
118429126: transducin beta-like protein 3 isoform X1 [K14555]
118422864: WD repeat-containing protein 3-like [K14556]
118429506: U3 small nucleolar RNA-associated protein 6 homolog [K14557]
118418832: periodic tryptophan protein 2 homolog [K14558]
118409653: U3 small nucleolar ribonucleoprotein protein MPP10-like [K14559]
118432395: U3 small nucleolar ribonucleoprotein protein IMP3-like [K14560]
118416169: U3 small nucleolar ribonucleoprotein protein IMP4-like [K14561]
118422651: rRNA 2'-O-methyltransferase fibrillarin-like [K14563; EC 2.1.1.-]
118412809: nucleolar protein 56-like [K14564]
118405371: nucleolar protein 58-like isoform X1 [K14565]
118429722: NHP2-like protein 1 [K12845]
118426871: H/ACA ribonucleoprotein complex subunit DKC1-like [K11131; EC 5.4.99.-]
118414224: H/ACA ribonucleoprotein complex subunit 2-like protein isoform X1 [K11129]
118412407: H/ACA ribonucleoprotein complex subunit 1-like [K11128]
118421456: rRNA-processing protein FCF1 homolog isoform X1 [K14566]
118423140: U3 small nucleolar RNA-associated protein 14 homolog A-like isoform X1 [K14567]
118420852: ribonuclease 3-like [K03685; EC 3.1.26.3]
118426063: ribosomal RNA small subunit methyltransferase NEP1-like [K14568; EC 2.1.1.260]
118411582: ribosome biogenesis protein BMS1 homolog isoform X1 [K14569]
118414766: RNA cytidine acetyltransferase-like [K14521; EC 2.3.1.-]
118409431: RNA 3'-terminal phosphate cyclase-like protein [K11108]
118416425: ribonucleases P/MRP protein subunit POP1-like [K01164; EC 3.1.26.5]
118428066: ribonuclease P protein subunit p38-like [K14523; EC 3.1.26.5]
118418118: ribonuclease P protein subunit p29-like [K03538; EC 3.1.26.5]
118425810: ribonuclease P/MRP protein subunit POP5-like isoform X1 [K03537; EC 3.1.26.5]
118430380: ribonuclease P protein subunit p25-like protein [K14525; EC 3.1.26.5]
118426533: ribonuclease P protein subunit p20-like [K14527; EC 3.1.26.5]
118414223: ribonuclease P protein subunit p30-like [K03539; EC 3.1.26.5]
118417642: ribonuclease P protein subunit p40-like [K14530; EC 3.1.26.5]
118427907: small RNA degrading nuclease 5-like [K14570; EC 3.1.-.-]
118431933: RNA exonuclease 1 homolog [K14570; EC 3.1.-.-]
118415849: oligoribonuclease, mitochondrial-like [K13288; EC 3.1.-.-]
118407933: 5'-3' exoribonuclease 1-like [K12618; EC 3.1.13.-]
118430419: 5'-3' exoribonuclease 1-like isoform X1 [K12618; EC 3.1.13.-]
118411812: 5'-3' exoribonuclease 2-like isoform X1 [K12619; EC 3.1.13.-]
118403316: nucleolar GTP-binding protein 1-like [K06943]
118409309: nucleolar GTP-binding protein 2-like isoform X1 [K14537]
118419918: guanine nucleotide-binding protein-like 3 homolog [K14538]
118412119: nuclear valosin-containing protein-like [K14571]
118407320: midasin-like [K14572]
118407308: RNA-binding protein 28-like [K14573]
118417958: RNA-binding protein NOB1-like [K11883]
118426421: GTP-binding nuclear protein Ran [K07936]
118429616: exportin-1-like isoform X1 [K14290]
118424287: 60S ribosomal export protein NMD3-like [K07562]
118427773: uncharacterized protein LOC118427773 isoform X1 [K14284]
118422917: nuclear RNA export factor 1-like [K14284]
118419983: NTF2-related export protein 2-like isoform X1 [K14285]
118409278: eukaryotic translation initiation factor 6-like [K03264]
118425808: ribosome maturation protein SBDS-like [K14574]
118409348: elongation factor-like GTPase 1 [K14536; EC 3.6.5.-]
118429925: large subunit GTPase 1 homolog [K14539; EC 3.6.1.-]
118419064: ATPase family protein 2 homolog [K14575]
118410217: adenylate kinase isoenzyme 6-like [K18532; EC 2.7.4.3]
118429995: serine/threonine-protein kinase RIO1-like [K07178; EC 2.7.11.1]
118429996: LOW QUALITY PROTEIN: serine/threonine-protein kinase RIO1-like [K07178; EC 2.7.11.1]
118410361: serine/threonine-protein kinase RIO2-like [K07179; EC 2.7.11.1]
118431153: small subunit ribosomal RNA [K01979]
118423704: small subunit ribosomal RNA [K01979]
118423682: 5.8S ribosomal RNA [K01986]
118429813: large subunit ribosomal RNA [K01982]
118432659: large subunit ribosomal RNA [K01982]
118403974: 5S ribosomal RNA [K01981]
118420376: small nucleolar RNA U3 [K14483]
118416954: small nucleolar RNA U3 [K14483]
118420375: small nucleolar RNA U3 [K14483]
118426784: small nucleolar RNA U3 [K14483]

This pathway is Ribosome biogenesis in eukaryotes - Branchiostoma floridae (Florida lancelet).
KEGG pathway bfo03008
Class: Genetic Information Processing > Translation
